Lipoprotein biosynthesis (diacylglyceryl transfer) in Allorhizobium borbori

Class: Protein modification. Proteins placed by automatic annotation (unreviewed entries).

Member: phosphatidylglycerol--prolipoprotein diacylglyceryl transferase (EC 2.5.1.145). Genes: lgt (GGQ66_003333, A0A7W6P3D7)
  L-cysteinyl-[prolipoprotein] + a 1,2-diacyl-sn-glycero-3-phospho-(1'-sn-glycerol) = an S-1,2-diacyl-sn-glyceryl-L-cysteinyl-[prolipoprotein] + sn-glycerol 1-phosphate + H(+) [RHEA:56712]
